Alternate Carbon Metabolism in Yangia pacifica DSM 26894
Subsystem of EMBL GEMs Yangia pacifica DSM 26894, a genome-scale metabolic model of Yangia pacifica DSM 26894. It holds 141 reactions and 136 genes.
The model file names no subsystems; reactions are grouped by the subsystem or pathway that their identifiers have in BiGG, VMH, KEGG or MetaCyc, so a group may be only a fragment of its pathway.

1. 2-dehydro-D-gluconate reductase (NADH)
   H+ + NADH + 2-Dehydro-D-gluconate -> D-Gluconate + NAD+  (cytosol)
   Genes: WP_092423676.1 or WP_092424516.1

2. 5-dehydro-D-gluconate reductase, EC 1.1.1.69
   5-Dehydro-D-gluconate + H+ + NADPH <-> D-Gluconate + NADP+  (cytosol)
   Genes: WP_092424016.1

3. 2-dehydro-D-gluconate reductase (NADPH), EC 1.1.1.215
   H+ + NADPH + 2-Dehydro-D-gluconate -> D-Gluconate + NADP+  (cytosol)
   Genes: WP_092423676.1 or WP_092424516.1

4. 2hh24dd hydratase
   H2O + 2-Hydroxyhepta-2-4-dienedioate -> 2,4-Dihydroxyhept-2-enedioate  (cytosol)

5. 2,4-dihydroxyhept-2-ene-1,7-dioic acid aldolase, EC 4.1.2.52
   2,4-Dihydroxyhept-2-enedioate -> Pyruvate + Succinic semialdehyde  (cytosol)
   Genes: WP_092420854.1 or WP_092430913.1

6. 2-dehydro-3-deoxy-6-phosphogalactonate aldolase, EC 4.1.2.55
   2-Dehydro-3-deoxy-D-galactonate 6-phosphate <-> Glyceraldehyde 3-phosphate + Pyruvate  (cytosol)
   Genes: WP_092425324.1

7. Tagatose-bisphosphate aldolase, EC 4.1.2.40
   D-Tagatose 1,6-biphosphate <-> Dihydroxyacetone phosphate + Glyceraldehyde 3-phosphate  (cytosol)

8. Alkaline phosphatase, EC 3.1.3.2
   Dihydroxyacetone phosphate + H2O -> Dihydroxyacetone + Phosphate  (cytosol)
   Genes: WP_092431059.1

9. L-fuculose 1-phosphate aldolase, EC 4.1.2.17
   L-Fuculose 1-phosphate <-> Dihydroxyacetone phosphate + L-Lactaldehyde  (cytosol)
   Genes: WP_092424000.1

10. Glycerol-3-phosphate dehydrogenase (NADP), EC 1.1.1.94
   Glycerol 3-phosphate + NADP+ <-> Dihydroxyacetone phosphate + H+ + NADPH  (cytosol)
   Genes: WP_092422375.1

11. Rhamnulose-1-phosphate aldolase, EC 4.1.2.19
   L-Rhamnulose 1-phosphate <-> Dihydroxyacetone phosphate + L-Lactaldehyde  (cytosol)
   Genes: WP_092422785.1

12. Lactaldehyde dehydrogenase, EC 1.2.1.22
   H2O + L-Lactaldehyde + NAD+ -> 2 H+ + L-Lactate + NADH  (cytosol)
   Genes: WP_092425066.1 or WP_092428191.1 or WP_092567403.1

13. Lacaldehyde reductase (S-propane-1,2-diol forming), EC 1.1.1.77
   H+ + L-Lactaldehyde + NADH <-> (S)-Propane-1,2-diol + NAD+  (cytosol)
   Genes: WP_092430414.1

14. Methylisocitrate lyase, EC 4.1.3.30
   Methylisocitrate <-> Pyruvate + Succinate  (cytosol)
   Genes: WP_092430921.1

15. 3-oxoacid CoA-transferase (Succinyl-CoA: 3-methylbutanoate)
   Succinyl-CoA + 3-Methylbutanoic acid <-> Succinate + Isovaleryl-CoA  (cytosol)

16. 4-methyl-2-oxopentaoate dehydrogenase (ferredoxin)
   4-Methyl-2-oxopentanoate + CoA + Ferredoxin (oxidized form 4:2) <-> CO2 + H+ + Isovaleryl-CoA + Ferredoxin (reduced form 4:2)  (cytosol)

17. 3-methyl-2-oxopentanoate dehydrogenase (ferredoxin)
   (S)-3-Methyl-2-oxopentanoate + CoA + Ferredoxin (oxidized form 4:2) <-> CO2 + H+ + 2-Methylbutanoyl-CoA + Ferredoxin (reduced form 4:2)  (cytosol)

18. Propanoyl-CoA: succinate CoA-transferase, EC 2.8.3.1
   Propanoyl-CoA + Succinate -> Propionate (n-C3:0) + Succinyl-CoA  (cytosol)
   Genes: WP_092424862.1

19. Methylmalonyl-CoA mutase
   Succinyl-CoA -> (S)-Methylmalonyl-CoA  (cytosol)
   Genes: WP_092423132.1

20. Methylmalonyl-CoA decarboxylase, EC 4.1.1.9
   H+ + (S)-Methylmalonyl-CoA -> CO2 + Propanoyl-CoA  (cytosol)

21. 2-methylcitrate synthase, EC 2.3.3.5
   H2O + Oxaloacetate + Propanoyl-CoA -> 2-Methylcitrate + CoA + H+  (cytosol)

22. 2-methylcitrate dehydratase, EC 4.2.1.79
   2-Methylcitrate -> Cis-2-Methylaconitate + H2O  (cytosol)
   Genes: WP_092428171.1

23. 2-methylisocitrate dehydratase, EC 4.2.1.99
   Cis-2-Methylaconitate + H2O <-> Methylisocitrate  (cytosol)
   Genes: WP_092420992.1 or WP_092428412.1

24. Methylmalonyl-CoA epimerase, EC 5.1.99.1
   (R)-Methylmalonyl-CoA <-> (S)-Methylmalonyl-CoA  (cytosol)
   Genes: WP_092426008.1

25. Methylmalonyl-CoA mutase, EC 5.4.99.2
   Succinyl-CoA -> (R)-Methylmalonyl-CoA  (cytosol)
   Genes: WP_092423132.1

26. Arabinose-5-phosphate isomerase, EC 5.3.1.13
   D-Ribulose 5-phosphate <-> D-Arabinose 5-phosphate  (cytosol)
   Genes: WP_092425806.1

27. N-acetylmuramate 6-phosphate hydrolase, EC 4.2.1.126
   N-acetylmuramate 6-phosphate + H2O -> N-Acetyl-D-glucosamine 6-phosphate + D-Lactate  (cytosol)

28. N-acetylglucosamine-6-phosphate deacetylase, EC 3.5.1.25
   N-Acetyl-D-glucosamine 6-phosphate + H2O -> Acetate + D-Glucosamine 6-phosphate  (cytosol)
   Genes: WP_092419610.1 or WP_092428121.1

29. Glucosamine-6-phosphate deaminase, EC 3.5.99.6
   D-Glucosamine 6-phosphate + H2O -> D-Fructose 6-phosphate + Ammonium  (cytosol)
   Genes: WP_092419575.1 or WP_092428123.1

30. Mannose-6-phosphate isomerase, EC 5.3.1.8
   D-Mannose 6-phosphate <-> D-Fructose 6-phosphate  (cytosol)
   Genes: WP_092424568.1

31. Sorbitol-6-phosphate dehydrogenase, EC 1.1.1.140
   NAD+ + D-Sorbitol 6-phosphate <-> D-Fructose 6-phosphate + H+ + NADH  (cytosol)
   Genes: WP_092422947.1

32. N-acetylmannosamine 6-phosphate epimerase, EC 5.1.3.9
   N-Acetyl-D-mannosamine 6-phosphate <-> N-Acetyl-D-glucosamine 6-phosphate  (cytosol)
   Genes: WP_092428125.1

33. N-Acetylneuraminate lyase, EC 4.1.3.3
   N-Acetylneuraminate -> N-Acetyl-D-mannosamine + Pyruvate  (cytosol)
   Genes: WP_092420275.1

34. N-acetyl-D-mannosamine kinase, EC 2.7.1.60
   N-Acetyl-D-mannosamine + ATP -> N-Acetyl-D-mannosamine 6-phosphate + ADP + H+  (cytosol)
   Genes: WP_092426125.1 or WP_092428383.1

35. Adenosine hydrolase, EC 3.2.2.8
   Adenosine + H2O -> Adenine + D-Ribose  (cytosol)
   Genes: WP_092420619.1

36. Ribokinase, EC 2.7.1.15
   ATP + D-Ribose -> ADP + H+ + Alpha-D-Ribose 5-phosphate  (cytosol)
   Genes: WP_092423521.1 or WP_092425685.1

37. Phosphopentomutase, EC 5.4.2, 5.4.2.2, 5.4.2.7
   Alpha-D-Ribose 1-phosphate <-> Alpha-D-Ribose 5-phosphate  (cytosol)
   Genes: WP_092419323.1 or WP_092421593.1

38. Alcohol dehydrogenase (methanol), EC 1.1.1.244
   Methanol + NAD+ <-> Formaldehyde + H+ + NADH  (cytosol)
   Genes: WP_092426298.1 or WP_092430414.1

39. Alcohol dehydrogenase (glycerol), EC 1.1.1.72
   D-Glyceraldehyde + H+ + NADH <-> Glycerol + NAD+  (cytosol)
   Genes: WP_092429678.1 or WP_092567403.1

40. Glycerol kinase, EC 2.7.1.30
   ATP + Glycerol -> ADP + Glycerol 3-phosphate + H+  (cytosol)
   Genes: WP_092428899.1

41. Alcohol dehydrogenase (butanol), EC 1.1.1, 1.1.1.-
   NAD+ + Butanol <-> Butanal + H+ + NADH  (cytosol)
   Genes: WP_092429678.1 or WP_092430414.1

42. Aldehyde dehydrogenase (butanal, NAD)
   Butanal + H2O + NAD+ -> Butyrate (n-C4:0) + 2 H+ + NADH  (cytosol)
   Genes: WP_092428191.1

43. Acetyl-CoA:butyrate-CoA transferase, EC 2.8.3.8
   Acetyl-CoA + Butyrate (n-C4:0) -> Acetate + Butanoyl-CoA  (cytosol)
   Genes: (WP_092425186.1 and WP_092426693.1) or (WP_092427518.1 and WP_092427981.1)

44. Aldehyde dehydrogenase (phenylacetaldehyde, NAD), EC 1.2.1.5
   H2O + NAD+ + Phenylacetaldehyde <-> 2 H+ + NADH + Phenylacetic acid  (cytosol)
   Genes: WP_092426156.1 or WP_092428191.1 or WP_092428515.1

45. Phenylacetate-CoA ligase, EC 6.2.1.30
   ATP + CoA + Phenylacetic acid -> AMP + Phenylacetyl-CoA + Diphosphate  (cytosol)
   Genes: WP_092428267.1 or WP_092429051.1

46. Ring 1,2-phenylacetyl-CoA epoxidase (NADPH)
   H+ + NADPH + O2 + Phenylacetyl-CoA -> H2O + NADP+ + Ring 1,2-epoxyphenylacetyl-CoA  (cytosol)

47. Ring 1,2-epoxyphenylacetyl-CoA isomerase (oxepin-CoA forming)
   Ring 1,2-epoxyphenylacetyl-CoA <-> 2-oxepin-2(3H)-ylideneacetyl-CoA  (cytosol)
   Genes: WP_092428265.1

48. Oxepin-CoA hydrolase/ 3-oxo-5,6-dehydrosuberyl-CoA semialdehyde dehydrogenase (NADP+)
   2-oxepin-2(3H)-ylideneacetyl-CoA + 2 H2O + NADP+ -> 3-oxo-5,6-dehydrosuberyl-CoA + 2 H+ + NADPH  (cytosol)
   Genes: WP_092428273.1

49. 3-oxo-5,6-dehydrosuberyl-CoA thiolase, EC 2.3.1.223
   3-oxo-5,6-dehydrosuberyl-CoA + CoA -> 2,3-dehydroadipyl-CoA + Acetyl-CoA  (cytosol)
   Genes: WP_092428265.1 and WP_092428287.1

50. 2,3-dehydroadipyl-CoA hydratase, EC 4.2.1.17
   2,3-dehydroadipyl-CoA + H2O <-> (3S)-3-Hydroxyadipyl-CoA  (cytosol)
   Genes: WP_092429482.1 or WP_092429486.1

51. 3-hydroxyadipyl-CoA dehydrogenase (NAD+), EC 1.1.1.35
   (3S)-3-Hydroxyadipyl-CoA + NAD+ <-> H+ + NADH + 3-Oxoadipyl-CoA  (cytosol)
   Genes: WP_092422962.1

52. Acetyl-CoA:acetoacetyl-CoA transferase, EC 2.8.3.8
   Acetoacetate + Acetyl-CoA -> Acetoacetyl-CoA + Acetate  (cytosol)
   Genes: WP_092427518.1 and WP_092427981.1

53. Acetyl-CoA:hexanoate-CoA transferase, EC 2.8.3.8
   Acetyl-CoA + Hexanoate (n-C6:0) -> Acetate + Hexanoyl-CoA (n-C6:0CoA)  (cytosol)
   Genes: (WP_092425186.1 and WP_092426693.1) or (WP_092427518.1 and WP_092427981.1)

54. Aldehyde dehydrogenase (propanal, NADP)
   H2O + NADP+ + Propanal -> 2 H+ + NADPH + Propionate (n-C3:0)  (cytosol)
   Genes: WP_092425066.1

55. Allantoate amidohydrolase, EC 3.5.3.9
   Allantoate + 2 H+ + 2 H2O -> CO2 + 2 Ammonium + (-)-Ureidoglycolate  (cytosol)
   Genes: WP_092429076.1 or WP_092429442.1

56. Altronate hydrolase, EC 4.2.1.7
   D-Altronate -> 2-Dehydro-3-deoxy-D-gluconate + H2O  (cytosol)
   Genes: WP_092424035.1 or WP_092429782.1

57. 2-dehydro-3-deoxygluconokinase, EC 2.7.1.45
   2-Dehydro-3-deoxy-D-gluconate + ATP -> 2-Dehydro-3-deoxy-D-gluconate 6-phosphate + ADP + H+  (cytosol)
   Genes: WP_092424006.1

58. L-fucose isomerase, EC 5.3.1.3
   D Arabinose <-> D-Ribulose  (cytosol)
   Genes: WP_092426196.1

59. L-arabinose isomerase, EC 5.3.1.4
   L-Arabinose <-> L-Ribulose  (cytosol)

60. L-ribulokinase (L-ribulose), EC 2.7.1.16
   ATP + L-Ribulose -> ADP + H+ + L-Ribulose 5-phosphate  (cytosol)
   Genes: WP_092419622.1

61. L-ribulose-phosphate 4-epimerase, EC 5.1.3.4
   L-Ribulose 5-phosphate <-> D-Xylulose 5-phosphate  (cytosol)
   Genes: WP_092419626.1 or WP_092429758.1

62. 3,5-cyclic-nucleotide phosphodiesterase
   H2O + Cyclic diguanosine monophosphate -> H+ + 5-Phosphoguanylyl(3->5)guanosine  (cytosol)
   Genes: WP_092420755.1 or WP_092420762.1 or WP_092420774.1 or WP_092420833.1

63. Cytidine hydrolase, EC 3.2.2.8
   Cytidine + H2O -> Cytosine + D-Ribose  (cytosol)
   Genes: WP_092420619.1 or WP_092421649.1

64. Deoxyribokinase, EC 2.7.1.15
   ATP + Deoxyribose -> 2-Deoxy-D-ribose 5-phosphate + ADP + H+  (cytosol)
   Genes: WP_092423521.1

65. Deoxyribose-phosphate aldolase, EC 4.1.2.4
   2-Deoxy-D-ribose 5-phosphate -> Acetaldehyde + Glyceraldehyde 3-phosphate  (cytosol)
   Genes: WP_092423257.1

66. Aldehyde dehydrogenase (acetaldehyde, NAD), EC 1.2.1.5
   Acetaldehyde + H2O + NAD+ -> Acetate + 2 H+ + NADH  (cytosol)
   Genes: WP_092423163.1 or WP_092425066.1 or WP_092427463.1 or WP_092428131.1 or WP_092428191.1 or WP_092428333.1

67. Aldehyde dehydrogenase (acetaldehyde, NADP), EC 1.2.1.5
   Acetaldehyde + H2O + NADP+ -> Acetate + 2 H+ + NADPH  (cytosol)
   Genes: WP_092425066.1 or WP_092428373.1

68. Phosphopentomutase 2 (deoxyribose), EC 5.4.2.7
   2-Deoxy-D-ribose 1-phosphate <-> 2-Deoxy-D-ribose 5-phosphate  (cytosol)
   Genes: WP_092419323.1

69. L-fucose isomerase, EC 5.3.1.3
   L-Fucose <-> L-fuculose  (cytosol)

70. L-fuculokinase, EC 2.7.1.51
   ATP + L-fuculose -> ADP + L-Fuculose 1-phosphate + H+  (cytosol)
   Genes: WP_092422960.1

71. Formyl-CoA Transferase, EC 2.8.3.16
   Formyl-CoA + Oxalate <-> Formate + Oxalyl-CoA  (cytosol)
   Genes: WP_092428702.1 or WP_092429476.1

72. Fructoselysine 3-epimerase
   Psicoselysine <-> Fructoselysine  (cytosol)
   Genes: WP_092430701.1

73. Fructoselysine Kinase
   ATP + Fructoselysine -> ADP + Fructoselysine Phosphate + H+  (cytosol)
   Genes: WP_092430317.1 or WP_092430699.1

74. Fructoselysine phosphate deglycase
   Fructoselysine Phosphate + H2O <-> D-Glucose 6-phosphate + L-Lysine  (cytosol)
   Genes: WP_092430319.1

75. Phosphoglucomutase, EC 5.4.2.5
   D-Glucose 1-phosphate <-> D-Glucose 6-phosphate  (cytosol)
   Genes: WP_092420948.1 or WP_092425138.1 or WP_092426024.1 or WP_092427037.1

76. Glycerol-2-phosphate phosphatase, EC 3.1.3.19
   Glycerol 2-phosphate + H2O -> Glycerol + Phosphate  (cytosol)
   Genes: WP_092422508.1

77. Galactarate dehydratase, EC 4.2.1.42
   D-Galactarate -> 5-Dehydro-4-deoxy-D-glucarate + H2O  (cytosol)
   Genes: WP_092424035.1

78. 5-dehydro-4-deoxyglucarate aldolase, EC 4.1.2.20
   5-Dehydro-4-deoxy-D-glucarate -> 2-Hydroxy-3-oxopropanoate + Pyruvate  (cytosol)
   Genes: WP_092430913.1

79. Hydroxypyruvate isomerase, EC 5.3.1.22
   Hydroxypyruvate <-> 2-Hydroxy-3-oxopropanoate  (cytosol)
   Genes: WP_092424002.1

80. Tartronate semialdehyde reductase, EC 1.1.1.60
   2-Hydroxy-3-oxopropanoate + H+ + NADH <-> (R)-Glycerate + NAD+  (cytosol)
   Genes: WP_092420851.1 or WP_092423996.1 or WP_092424018.1 or WP_092429454.1

81. L-galactonate oxidoreductase, EC 1.1.1.
   L-Galactonate + NAD+ -> H+ + NADH + D-Tagaturonate  (cytosol)
   Genes: WP_092431049.1

82. Tagaturonate reductase, EC 1.1.1.58
   D-Altronate + NAD+ <-> H+ + NADH + D-Tagaturonate  (cytosol)
   Genes: WP_092431056.1

83. Galactonate dehydratase, EC 4.2.1.6
   D-Galactonate -> 2-Dehydro-3-deoxy-D-galactonate + H2O  (cytosol)
   Genes: WP_092425324.1 or WP_092429911.1

84. 2-dehydro-3-deoxygalactonokinase, EC 2.7.1.58
   2-Dehydro-3-deoxy-D-galactonate + ATP -> 2-Dehydro-3-deoxy-D-galactonate 6-phosphate + ADP + H+  (cytosol)
   Genes: WP_092425322.1

85. Galactokinase, EC 2.7.1.6
   ATP + D-Galactose <-> ADP + Alpha-D-Galactose 1-phosphate + H+  (cytosol)

86. UDPglucose--hexose-1-phosphate uridylyltransferase, EC 2.7.7.12
   Alpha-D-Galactose 1-phosphate + UDPglucose <-> D-Glucose 1-phosphate + UDPgalactose  (cytosol)

87. Maltodextrin phosphorylase (maltopentaose), EC 2.4.1.1
   Maltopentaose + Phosphate <-> D-Glucose 1-phosphate + Maltotetraose  (cytosol)
   Genes: WP_092421575.1

88. Maltodextrin phosphorylase (maltohexaose), EC 2.4.1.1
   Maltohexaose + Phosphate <-> D-Glucose 1-phosphate + Maltopentaose  (cytosol)
   Genes: WP_092421575.1

89. Maltodextrin phosphorylase (maltoheptaose), EC 2.4.1.1
   Maltoheptaose + Phosphate <-> D-Glucose 1-phosphate + Maltohexaose  (cytosol)
   Genes: WP_092421575.1

90. Amylomaltase (maltohexaose), EC 2.4.1.25
   Maltose + Maltohexaose -> D-Glucose + Maltoheptaose  (cytosol)
   Genes: WP_092421590.1

91. Xylose isomerase, EC 5.3.1.5
   D-Glucose <-> D-Fructose  (cytosol)
   Genes: WP_092428626.1

92. Hexokinase (D-fructose:ATP), EC 2.7.1.4
   ATP + D-Fructose -> ADP + D-Fructose 6-phosphate + H+  (cytosol)
   Genes: WP_092421407.1 or WP_092423378.1

93. Maltodextrin glucosidase (maltoheptaose), EC 3.2.1.20
   H2O + Maltoheptaose -> D-Glucose + Maltohexaose  (cytosol)
   Genes: WP_092421553.1

94. Maltodextrin glucosidase (maltohexaose), EC 3.2.1.20
   H2O + Maltohexaose -> D-Glucose + Maltopentaose  (cytosol)
   Genes: WP_092421553.1

95. Amylomaltase (maltopentaose), EC 2.4.1.25
   Maltose + Maltopentaose -> D-Glucose + Maltohexaose  (cytosol)
   Genes: WP_092421590.1

96. Maltooligosyltrehalose synthase (maltohexaose)
   Maltohexaose -> Maltotetraosyltrehalose  (cytosol)

97. Maltooligosyltrehalose trehalohydrolase (maltotetraosyltrehalose)
   H2O + Maltotetraosyltrehalose -> Maltotetraose + Trehalose  (cytosol)
   Genes: WP_092424342.1

98. Amylomaltase (maltotetraose), EC 2.4.1.25
   Maltose + Maltotetraose -> D-Glucose + Maltopentaose  (cytosol)
   Genes: WP_092421590.1

99. Maltodextrin glucosidase (maltopentaose), EC 3.2.1.74
   H2O + Maltopentaose -> D-Glucose + Maltotetraose  (cytosol)
   Genes: WP_092421553.1

100. Maltodextrin glucosidase (maltotetraose)
   H2O + Maltotetraose -> D-Glucose + Maltotriose  (cytosol)
   Genes: WP_092421553.1

101. Amylomaltase (maltotriose), EC 2.4.1.25
   Maltose + Maltotriose -> D-Glucose + Maltotetraose  (cytosol)
   Genes: WP_092421590.1

102. Maltooligosyltrehalose synthase (maltotetraose)
   Maltotetraose -> Maltosyltrehalose  (cytosol)

103. Maltooligosyltrehalose trehalohydrolase (maltosyltrehalose)
   H2O + Maltosyltrehalose -> Maltose + Trehalose  (cytosol)
   Genes: WP_092424342.1

104. Maltose trehalose isomerase, EC 5.4.99.16
   Trehalose <-> Maltose  (cytosol)
   Genes: WP_092430160.1

105. Maltodextrin glucosidase (maltotriose), EC 3.2.1.20
   H2O + Maltotriose -> D-Glucose + Maltose  (cytosol)
   Genes: WP_092421553.1

106. Maltooligosyltrehalose synthase (maltopentaose)
   Maltopentaose -> Maltotriosyltrehalose  (cytosol)

107. Maltooligosyltrehalose trehalohydrolase (maltotriosyltrehalose)
   H2O + Maltotriosyltrehalose -> Maltotriose + Trehalose  (cytosol)
   Genes: WP_092424342.1

108. Maltooligosyltrehalose synthase (maltoheptaose)
   Maltoheptaose -> Maltopentaosyltrehalose  (cytosol)

109. Maltooligosyltrehalose trehalohydrolase (maltopentaosyltrehalose)
   H2O + Maltopentaosyltrehalose -> Maltopentaose + Trehalose  (cytosol)
   Genes: WP_092424342.1

110. UDPglucose 4-epimerase, EC 5.1.3.2
   UDPglucose <-> UDPgalactose  (cytosol)
   Genes: WP_092423548.1 or WP_092423990.1 or WP_092425362.1 or WP_092427823.1

111. Galactitol-1-phosphate dehydrogenase, EC 1.1.1.251, 1.1.1.
   Galactitol 1-phosphate + NAD+ <-> H+ + NADH + D-Tagatose 6-phosphate  (cytosol)
   Genes: WP_092430929.1

112. Phosphofructokinase, EC 2.7.1.56
   ATP + D-Tagatose 6-phosphate -> ADP + H+ + D-Tagatose 1,6-biphosphate  (cytosol)
   Genes: WP_092427628.1

113. Glucuronate isomerase (D-glucuronate), EC 5.3.1.12
   D-Glucuronate <-> D-Fructuronate  (cytosol)

114. Mannonate oxidoreductase, EC 1.1.1.57
   D-Mannonate + NAD+ <-> D-Fructuronate + H+ + NADH  (cytosol)
   Genes: WP_092424490.1

115. Hydroxypyruvate reductase (NADH), EC 1.1.1.81
   H+ + Hydroxypyruvate + NADH -> (R)-Glycerate + NAD+  (cytosol)
   Genes: WP_092423676.1 or WP_092424516.1 or WP_092425815.1 or WP_092427843.1 or WP_092429375.1 or WP_092429748.1

116. Hydroxypyruvate reductase (NADPH), EC 1.1.1.81
   H+ + Hydroxypyruvate + NADPH -> (R)-Glycerate + NADP+  (cytosol)
   Genes: WP_092423676.1 or WP_092424516.1 or WP_092429375.1 or WP_092429748.1

117. L-idonate 5-dehydrogenase, EC 1.1.1.366
   5-Dehydro-D-gluconate + H+ + NADH <-> L-Idonate + NAD+  (cytosol)
   Genes: WP_092431046.1

118. L-indonate 5-dehydrogenase (NADP), EC 1.1.1.264
   5-Dehydro-D-gluconate + H+ + NADPH -> L-Idonate + NADP+  (cytosol)
   Genes: WP_092431046.1

119. Ketoinositol reductase
   Myo-Inositol + NADP+ <-> H+ + NADPH + 2-Inosose  (cytosol)
   Genes: WP_092420012.1 or WP_092431185.1

120. B-galactosidase, EC 3.2.1.23
   H2O + Lactose -> D-Galactose + D-Glucose  (periplasm)

121. Malate decarboxylating oxidoreductase (decarboxylating), EC 1.1.1.83
   D-Malate + NAD+ -> CO2 + NADH + Pyruvate  (cytosol)
   Genes: WP_092419542.1

122. D-mannonate hydrolyase, EC 4.2.1.8
   D-Mannonate -> 2-Dehydro-3-deoxy-D-gluconate + H2O  (cytosol)
   Genes: WP_092424492.1

123. Phosphoglycolate phosphatase, EC 3.1.3.18
   2-Phosphoglycolate + H2O -> Glycolate + Phosphate  (cytosol)
   Genes: WP_092422304.1 or WP_092423432.1 or WP_092423443.1 or WP_092425156.1 or WP_092429630.1

124. Glycolate oxidase
   Glycolate + Ubiquinone-8 -> Glyoxylate + Ubiquinol-8  (cytosol)
   Genes: (WP_092425902.1 and WP_092425904.1) or (WP_092425899.1 and WP_092425902.1 and WP_092425904.1)

125. Glycolate oxidase
   Glycolate + Menaquinone 8 -> Glyoxylate + Menaquinol 8  (cytosol)
   Genes: (WP_092425902.1 and WP_092425904.1) or (WP_092425899.1 and WP_092425902.1 and WP_092425904.1)

126. Glycolate oxidase
   2-Demethylmenaquinone 8 + Glycolate -> 2-Demethylmenaquinol 8 + Glyoxylate  (cytosol)
   Genes: (WP_092425902.1 and WP_092425904.1) or (WP_092425899.1 and WP_092425902.1 and WP_092425904.1)

127. Phosphomannomutase, EC 5.4.2.8
   D-Mannose 1-phosphate <-> D-Mannose 6-phosphate  (cytosol)
   Genes: WP_092424572.1

128. Mannose 6-phosphate phosphatase
   H2O + D-Mannose 6-phosphate -> D-Mannose + Phosphate  (cytosol)
   Genes: WP_092429273.1

129. Hexokinase (D-mannose:ATP), EC 2.7.1.7
   ATP + D-Mannose -> ADP + H+ + D-Mannose 6-phosphate  (cytosol)

130. L-rhamnose isomerase, EC 5.3.1.14
   L-Rhamnose <-> L-Rhamnulose  (cytosol)
   Genes: WP_092422945.1

131. Rhamnulokinase, EC 2.7.1.5
   ATP + L-Rhamnulose -> ADP + H+ + L-Rhamnulose 1-phosphate  (cytosol)

132. Sucrose hydrolyzing enzyme, EC 3.2.1.48
   H2O + Sucrose -> D-Fructose + D-Glucose  (cytosol)
   Genes: WP_092421553.1

133. Uridine hydrolase, EC 3.2.2.3
   H2O + Uridine -> D-Ribose + Uracil  (cytosol)
   Genes: WP_092420619.1 or WP_092421649.1

134. Xylose isomerase, EC 5.3.1.5
   D-Xylose <-> D-Xylulose  (cytosol)
   Genes: WP_092428626.1

135. Xylulokinase, EC 2.7.1.17
   ATP + D-Xylulose -> ADP + H+ + D-Xylulose 5-phosphate  (cytosol)
   Genes: WP_092419622.1 or WP_092420971.1 or WP_092427034.1

136. L-xylulokinase, EC 2.7.1.53
   ATP + L-Xylulose -> ADP + H+ + L-Xylulose 5-phosphate  (cytosol)
   Genes: WP_092419622.1

137. L-xylulose 5-phosphate 3-epimerase, EC 5.1.3.22
   L-Xylulose 5-phosphate -> L-Ribulose 5-phosphate  (cytosol)
   Genes: WP_092419569.1 or WP_092419626.1

138. Gamma-glutamyl-gamma aminobutyric acid dehydrogenase, EC 1.2.1.-
   Gamma-glutamyl-gamma-butyraldehyde + H2O + NADP+ <-> Gamma-glutamyl-gamma aminobutyric acid + 2 H+ + NADPH  (cytosol)
   Genes: WP_092428191.1

139. Gamma-glutamyl-gamma-aminobutyric acid hydrolase, EC 3.5.1.94
   Gamma-glutamyl-gamma aminobutyric acid + H2O -> 4-Aminobutanoate + L-Glutamate  (cytosol)
   Genes: WP_092420891.1

140. Gamma glutamyl putrescine synthase, EC 6.3.1.11
   ATP + L-Glutamate + Putrescine -> ADP + Gamma-glutamyl-putrescine + H+ + Phosphate  (cytosol)
   Genes: WP_092423936.1

141. Gamma glutamyl putrescine oxidase
   Gamma-glutamyl-putrescine + H2O + O2 -> Gamma-glutamyl-gamma-butyraldehyde + Hydrogen peroxide + Ammonium  (cytosol)
   Genes: WP_092423930.1

Genes: WP_092423676.1, WP_092424516.1, WP_092424016.1, WP_092425806.1, WP_092427518.1, WP_092427981.1, WP_092420275.1, WP_092420619.1, WP_092419610.1, WP_092428121.1, WP_092426298.1, WP_092430414.1, WP_092429678.1, WP_092567403.1, WP_092426156.1, WP_092428191.1, WP_092428515.1, WP_092423163.1, WP_092425066.1, WP_092427463.1, WP_092428131.1, WP_092428333.1, WP_092428373.1, WP_092431059.1, WP_092429076.1, WP_092429442.1, WP_092424035.1, WP_092429782.1, WP_092421590.1, WP_092428125.1, WP_092426125.1, WP_092428383.1, WP_092426196.1, WP_092425186.1, WP_092426693.1, WP_092420755.1, WP_092420762.1, WP_092420774.1, WP_092420833.1, WP_092421649.1, WP_092425322.1, WP_092424006.1, WP_092425324.1, WP_092429482.1, WP_092429486.1, WP_092420854.1, WP_092430913.1, WP_092423521.1, WP_092423257.1, WP_092422960.1, WP_092424000.1, WP_092428702.1, WP_092429476.1, WP_092430319.1, WP_092430701.1, WP_092430317.1, WP_092430699.1, WP_092422508.1, WP_092422375.1, WP_092419575.1, WP_092428123.1, WP_092431049.1, WP_092429911.1, WP_092420891.1, WP_092423930.1, WP_092423936.1, WP_092430929.1, WP_092425902.1, WP_092425904.1, WP_092425899.1, WP_092428899.1, WP_092422962.1, WP_092421407.1, WP_092423378.1, WP_092424002.1, WP_092425815.1, WP_092427843.1, WP_092429375.1, WP_092429748.1, WP_092431046.1, WP_092420012.1, WP_092431185.1, WP_092419542.1, WP_092424568.1, WP_092424490.1, WP_092428171.1, WP_092430921.1, WP_092420992.1, WP_092428412.1, WP_092421553.1, WP_092421575.1, WP_092426008.1, WP_092423132.1, WP_092429273.1, WP_092424492.1, WP_092424342.1, WP_092430160.1, WP_092428273.1, WP_092428265.1, WP_092428287.1, WP_092428267.1, WP_092429051.1, WP_092427628.1, WP_092422304.1, WP_092423432.1, WP_092423443.1, WP_092425156.1, WP_092429630.1, WP_092420948.1, WP_092425138.1, WP_092426024.1, WP_092427037.1, WP_092424572.1, WP_092424862.1, WP_092419323.1, WP_092421593.1, WP_092425685.1, WP_092419622.1, WP_092419626.1, WP_092429758.1, WP_092422945.1, WP_092422785.1, WP_092422947.1, WP_092431056.1, WP_092420851.1, WP_092423996.1, WP_092424018.1, WP_092429454.1, WP_092423548.1, WP_092423990.1, WP_092425362.1, WP_092427823.1, WP_092419569.1, WP_092428626.1, WP_092420971.1, WP_092427034.1